# Citrate cycle (TCA cycle) - Phormidium sp. PBR-2020
KEGG pathway phor00020
Organism: Phormidium sp. PBR-2020 (Prokaryotes > Bacteria > Cyanobacteriota > Phormidium)
Genes are placed on KEGG's reference pathway by orthology. The organism may not use every step.
Class: Metabolism > Carbohydrate metabolism

The citrate cycle (TCA cycle, Krebs cycle) is an important aerobic pathway for the final steps of the oxidation of carbohydrates and fatty acids. The cycle starts with acetyl-CoA, the activated form of acetate, derived from glycolysis and pyruvate oxidation for carbohydrates and from beta oxidation of fatty acids. The two-carbon acetyl group in acetyl-CoA is transferred to the four-carbon compound of oxaloacetate to form the six-carbon compound of citrate. In a series of reactions two carbons in citrate are oxidized to CO2 and the reaction pathway supplies NADH for use in the oxidative phosphorylation and other metabolic processes. The pathway also supplies important precursor metabolites including 2-oxoglutarate. At the end of the cycle the remaining four-carbon part is transformed back to oxaloacetate. According to the genome sequence data, many organisms seem to lack genes for the full cycle, but contain genes for specific segments.

Citrate cycle, first carbon oxidation, oxaloacetate => 2-oxoglutarate (module M00010, complete in this genome):
(1) Oxaloacetate + Acetyl-CoA <=> Citrate. Citrate + CoA <=> Acetyl-CoA + H2O + Oxaloacetate (R00351, EC 2.3.3.5). Catalysed by 2-methylcitrate synthase: JWS08_21065.
(2) Citrate <=> Isocitrate. Citrate <=> cis-Aconitate + H2O (R01325, EC 4.2.1.3). Catalysed by aconitate hydratase 2 / 2-methylisocitrate dehydratase: acnB (JWS08_03640). Then: Isocitrate <=> cis-Aconitate + H2O (R01900, EC 4.2.1.3). Catalysed by aconitate hydratase 2 / 2-methylisocitrate dehydratase: acnB. Alternatively: Citrate <=> Isocitrate (R01324, EC 4.2.1.3). Catalysed by aconitate hydratase 2 / 2-methylisocitrate dehydratase: acnB.
(3) Isocitrate => 2-Oxoglutarate. Isocitrate + NADP+ <=> Oxalosuccinate + NADPH + H+ (R01899, EC 1.1.1.42). Catalysed by isocitrate dehydrogenase: JWS08_05515. Then: Oxalosuccinate <=> 2-Oxoglutarate + CO2 (R00268, EC 1.1.1.42). Catalysed by isocitrate dehydrogenase: JWS08_05515. Alternatively: Isocitrate + NADP+ <=> 2-Oxoglutarate + CO2 + NADPH + H+ (R00267, EC 1.1.1.42). Catalysed by isocitrate dehydrogenase: JWS08_05515.

Pyruvate oxidation, pyruvate => acetyl-CoA (module M00307, complete in this genome):
(1) Pyruvate + Thiamin diphosphate => 2-(alpha-Hydroxyethyl)thiamine diphosphate. Pyruvate + Thiamin diphosphate <=> 2-(alpha-Hydroxyethyl)thiamine diphosphate + CO2 (R00014, EC 1.2.4.1). Catalysed by pyruvate dehydrogenase E1 component subunit alpha: pdhA (JWS08_07125); pyruvate dehydrogenase E1 component subunit beta: JWS08_17885.
(2) 2-(alpha-Hydroxyethyl)thiamine diphosphate + Enzyme N6-(lipoyl)lysine <=> [Dihydrolipoyllysine-residue acetyltransferase] S-acetyldihydrolipoyllysine + Thiamin diphosphate (R03270, EC 1.2.4.1). Catalysed by pyruvate dehydrogenase E1 component subunit alpha: pdhA; pyruvate dehydrogenase E1 component subunit beta: JWS08_17885.
(3) [Dihydrolipoyllysine-residue acetyltransferase] S-acetyldihydrolipoyllysine <=> Acetyl-CoA + Enzyme N6-(dihydrolipoyl)lysine. Acetyl-CoA + Enzyme N6-(dihydrolipoyl)lysine <=> CoA + [Dihydrolipoyllysine-residue acetyltransferase] S-acetyldihydrolipoyllysine (R02569, EC 2.3.1.12). Catalysed by pyruvate dehydrogenase E2 component (dihydrolipoyllysine-residue acetyltransferase): JWS08_06150.
- Alternative to steps 1-3: Pyruvate => Acetyl-CoA. Pyruvate + CoA + NAD+ <=> Acetyl-CoA + CO2 + NADH + H+ (R00209, EC 1.2.1.104). Catalysed by pyruvate dehydrogenase E1 component subunit alpha: pdhA; pyruvate dehydrogenase E1 component subunit beta: JWS08_17885; dihydrolipoyl dehydrogenase: lpdA (JWS08_03660); pyruvate dehydrogenase E2 component (dihydrolipoyllysine-residue acetyltransferase): JWS08_06150. Alternatively: 2 Reduced ferredoxin + Acetyl-CoA + CO2 + 2 H+ <=> 2 Oxidized ferredoxin + Pyruvate + CoA (R01196, EC 1.2.7.1). Catalysed by pyruvate-ferredoxin/flavodoxin oxidoreductase: nifJ (JWS08_08740). Alternatively: Pyruvate + CoA + Oxidized flavodoxin <=> Acetyl-CoA + CO2 + Reduced flavodoxin (R10866, EC 1.2.8.1). Catalysed by pyruvate-ferredoxin/flavodoxin oxidoreductase: nifJ.
(4) Enzyme N6-(dihydrolipoyl)lysine <=> Enzyme N6-(lipoyl)lysine. Enzyme N6-(dihydrolipoyl)lysine + NAD+ <=> Enzyme N6-(lipoyl)lysine + NADH + H+ (R07618, EC 1.8.1.4). Catalysed by dihydrolipoyl dehydrogenase: lpdA.

Citrate cycle (TCA cycle, Krebs cycle) (module M00009, partly present):
(1) Acetyl-CoA + Oxaloacetate <=> Citrate. Reaction R00351 (JWS08_21065), as in step 1 of module M00010.
(2) Citrate <=> Isocitrate. Reaction R01325 (acnB), as in step 2 of module M00010. Then: Reaction R01900 (acnB), as in step 2 of module M00010. Alternatively: Reaction R01324 (acnB), as in step 2 of module M00010.
(3) Isocitrate => 2-Oxoglutarate. Reaction R01899 (JWS08_05515), as in step 3 of module M00010. Then: Reaction R00268 (JWS08_05515), as in step 3 of module M00010. Alternatively: Reaction R00267 (JWS08_05515), as in step 3 of module M00010.
(4) 2-Oxoglutarate + Enzyme N6-(lipoyl)lysine => [Dihydrolipoyllysine-residue succinyltransferase] S-succinyldihydrolipoyllysine. Reaction R00621 then R03316 or R01700. No gene is listed for this step.
(5) [Dihydrolipoyllysine-residue succinyltransferase] S-succinyldihydrolipoyllysine <=> Succinyl-CoA + Enzyme N6-(dihydrolipoyl)lysine. Reaction R02570. No gene is listed for this step.
(6) Enzyme N6-(dihydrolipoyl)lysine <=> Enzyme N6-(lipoyl)lysine. Reaction R07618 (lpdA), as in step 4 of module M00307.
(7) Succinyl-CoA <=> Succinate. ATP + Succinate + CoA <=> ADP + Orthophosphate + Succinyl-CoA (R00405, EC 6.2.1.5). Catalysed by succinyl-CoA synthetase alpha subunit: JWS08_15490; succinyl-CoA synthetase beta subunit: JWS08_15485.
(8) Succinate <=> Fumarate. Quinone + Succinate <=> Hydroquinone + Fumarate (R02164, EC 1.3.5.1). Catalysed by succinate dehydrogenase flavoprotein subunit: JWS08_07975; succinate dehydrogenase iron-sulfur subunit: JWS08_04595.
(9) Fumarate <=> (S)-Malate. (S)-Malate <=> Fumarate + H2O (R01082, EC 4.2.1.2). Catalysed by fumarate hydratase, class II: JWS08_09915.
(10) (S)-Malate <=> Oxaloacetate. (S)-Malate + NAD+ <=> Oxaloacetate + NADH + H+ (R00342, EC 1.1.1.37). Catalysed by malate dehydrogenase: mdh (JWS08_02200).

Other genes on the map:
- JWS08_15795: CoB--CoM heterodisulfide reductase iron-sulfur subunit

Modules complete in this genome:
- Citrate cycle, first carbon oxidation, oxaloacetate => 2-oxoglutarate (M00010)
- Pyruvate oxidation, pyruvate => acetyl-CoA (M00307)
